Organism: Burkholderia gladioli BSR3. Proteins placed by automatic annotation (unreviewed entries).

Member: aconitate hydratase (EC 4.2.1.3); 2-methylcitrate dehydratase (EC 4.2.1.79). Genes: bgla_2g18360 (F2LNF2)
  citrate = D-threo-isocitrate [RHEA:10336]
  (2S,3S)-2-methylcitrate = 2-methyl-cis-aconitate + H2O [RHEA:17725]
Member: aconitate hydratase (EC 4.2.1.3); 2-methylisocitrate dehydratase (EC 4.2.1.99). Genes: bgla_1g19470 (F2LDK7)
  citrate = D-threo-isocitrate [RHEA:10336]
  (2S,3R)-3-hydroxybutane-1,2,3-tricarboxylate = 2-methyl-cis-aconitate + H2O [RHEA:17941]
Member: methylisocitrate lyase (EC 4.1.3.30). Genes: prpB (bgla_2g28780, F2LR47)
  (2S,3R)-3-hydroxybutane-1,2,3-tricarboxylate = pyruvate + succinate [RHEA:16809]
Member: 2-methylcitrate dehydratase (EC 4.2.1.79). Genes: bgla_2g02660 (F2LI76)
  (2S,3S)-2-methylcitrate = 2-methyl-cis-aconitate + H2O [RHEA:17725]

Pathway: propanoate degradation (organic acid metabolism) in Burkholderia gladioli BSR3.
